Organism: Schrenkiella parvula
Source: MapMan bin assignment (PLAZA 5.0)

Receptor complex (22):
Sp1g00560 Sp1g29440 Sp1g41230 Sp2g01110 Sp2g07370 Sp2g11400 Sp2g13390 Sp3g07620 Sp3g11570 Sp3g27100 Sp3g30400 Sp5g08360 Sp5g22710 Sp5g26860 Sp6g00690 Sp6g20710 Sp6g40450 Sp7g16120 Sp7g31130 Sp7g33000 Sp7g36460 SpUn0020_0110

Protein phosphatase (5):
Sp6g03110, Sp1g37500, Sp4g10010, Sp1g37490, Sp1g07070

Protein kinase (2):
Sp4g13470, Sp7g17420

Transcription factor (8):
SpUn0074_0070, Sp1g17260, Sp5g11490, Sp5g33760, SpUn0083_0030, Sp7g34440, Sp7g17600, Sp5g30210

Scaffold protein (4):
Sp1g39880, Sp3g13160, Sp4g24720, Sp5g04250

MapMan bin: Phytohormone action > brassinosteroid > perception and signal transduction
Identifier: 11.3.2
Parent bin: Phytohormone action > brassinosteroid
Child terms with annotated genes: Phytohormone action > brassinosteroid > perception and signal transduction > receptor complex (22); Phytohormone action > brassinosteroid > perception and signal transduction > protein phosphatase (BSU/BSL) (5); Phytohormone action > brassinosteroid > perception and signal transduction > protein kinase (BIN2) (2); Phytohormone action > brassinosteroid > perception and signal transduction > transcription factor (BES/BZR) (8); Phytohormone action > brassinosteroid > perception and signal transduction > scaffold protein (TTL) (4)
